Chorismate biosynthesis in Rheinheimera tangshanensis

Class: Metabolic intermediate biosynthesis. Proteins placed by automatic annotation (unreviewed entries).

Sub-pathway: chorismate from D-erythrose 4-phosphate and phosphoenolpyruvate
Step 1 of 7: 3-deoxy-7-phosphoheptulonate synthase (EC 2.5.1.54). Genes: FU839_00995 (A0A5C8M358)
  D-erythrose 4-phosphate + phosphoenolpyruvate + H2O = 7-phospho-2-dehydro-3-deoxy-D-arabino-heptonate + phosphate [RHEA:14717]
Step 2 of 7: 3-dehydroquinate synthase (EC 4.2.3.4). Genes: aroB (FU839_08720, A0A5C8LVA3)
  7-phospho-2-dehydro-3-deoxy-D-arabino-heptonate = 3-dehydroquinate + phosphate [RHEA:21968]
Step 3 of 7: 3-dehydroquinate dehydratase (EC 4.2.1.10). Genes: aroQ (FU839_02020, A0A5C8M3P7)
  3-dehydroquinate = 3-dehydroshikimate + H2O [RHEA:21096]
Step 4 of 7: shikimate dehydrogenase (NADP(+)) (EC 1.1.1.25). Genes: aroE (FU839_11595, A0A5C8LS40)
  shikimate + NADP(+) = 3-dehydroshikimate + NADPH + H(+) [RHEA:17737]
Step 5 of 7: shikimate kinase (EC 2.7.1.71). Genes: aroK (FU839_08715, A0A5C8M1D0)
  shikimate + ATP = 3-phosphoshikimate + ADP + H(+) [RHEA:13121]
Step 6 of 7: 3-phosphoshikimate 1-carboxyvinyltransferase (EC 2.5.1.19). Genes: aroA (FU839_17790, A0A5C8LPU8)
  3-phosphoshikimate + phosphoenolpyruvate = 5-O-(1-carboxyvinyl)-3-phosphoshikimate + phosphate [RHEA:21256]
Step 7 of 7: chorismate synthase (EC 4.2.3.5). Genes: aroC (FU839_06460, A0A5C8M0T2)
  5-O-(1-carboxyvinyl)-3-phosphoshikimate = chorismate + phosphate [RHEA:21020]
